# Multi-process regulation > circadian clock system > morning element regulation > repression factor (CHE)

Organism: Medicago truncatula
Source: MapMan bin assignment (PLAZA 5.0)

Genes assigned to this bin (2):
- Medtr1g114380
- Medtr1g038650

Identifier: 27.1.5.3
Parent bin: Multi-process regulation > circadian clock system > morning element regulation
